L-lysine biosynthesis via DAP pathway in Streptomyces malaysiensis

Class: Amino-acid biosynthesis. Proteins placed by automatic annotation (unreviewed entries).

Sub-pathway: (S)-tetrahydrodipicolinate from L-aspartate
Step 1 of 4: aspartate kinase (EC 2.7.2.4). Genes: SMF913_14485 (A0A291SSZ6), SMF913_26006 (A0A2J7YRA6)
  L-aspartate + ATP = 4-phospho-L-aspartate + ADP [RHEA:23776]
Step 2 of 4: aspartate-semialdehyde dehydrogenase (EC 1.2.1.11). Genes: asd (SMF913_14484, A0A291SSZ3), asd (SMF913_13428, A0A2J7ZAU7)
  L-aspartate 4-semialdehyde + phosphate + NADP(+) = 4-phospho-L-aspartate + NADPH + H(+) [RHEA:24284]
Step 3 of 4: 4-hydroxy-tetrahydrodipicolinate synthase (EC 4.3.3.7). Genes: dapA (SMF913_27970, A0A2J7YWU7)
  L-aspartate 4-semialdehyde + pyruvate = (2S,4S)-4-hydroxy-2,3,4,5-tetrahydrodipicolinate + H2O + H(+) [RHEA:34171]
Step 4 of 4: 4-hydroxy-tetrahydrodipicolinate reductase (EC 1.17.1.8). Genes: dapB (SMF913_27975, A0A2J7YWV6)
  (S)-2,3,4,5-tetrahydrodipicolinate + NADP(+) + H2O = (2S,4S)-4-hydroxy-2,3,4,5-tetrahydrodipicolinate + NADPH + H(+) [RHEA:35331]
  (S)-2,3,4,5-tetrahydrodipicolinate + NAD(+) + H2O = (2S,4S)-4-hydroxy-2,3,4,5-tetrahydrodipicolinate + NADH + H(+) [RHEA:35323]

Sub-pathway: LL-2,6-diaminopimelate from (S)-tetrahydrodipicolinate (succinylase route)
Step 1 of 3: 2,3,4,5-tetrahydropyridine-2,6-dicarboxylate N-succinyltransferase (EC 2.3.1.117). Genes: dapD (SMF913_12533, A0A2J7Z8A1)
  (S)-2,3,4,5-tetrahydrodipicolinate + succinyl-CoA + H2O = (S)-2-succinylamino-6-oxoheptanedioate + CoA [RHEA:17325]

Sub-pathway: DL-2,6-diaminopimelate from LL-2,6-diaminopimelate
Step 1 of 1: diaminopimelate epimerase (EC 5.1.1.7). Genes: dapF (SMF913_27929, A0A2J7YWQ7)
  (2S,6S)-2,6-diaminopimelate = meso-2,6-diaminopimelate [RHEA:15393]

Sub-pathway: L-lysine from DL-2,6-diaminopimelate
Step 1 of 1: diaminopimelate decarboxylase (EC 4.1.1.20). Genes: lysA (SMF913_27346, A0A2J7YV36), lysA (SMF913_28338, A0A2J7YXW3)
  meso-2,6-diaminopimelate + H(+) = L-lysine + CO2 [RHEA:15101]
